One subsystem of AGORA2 Enterobacter mori LMG 25706, a genome-scale metabolic model of Enterobacter mori LMG 25706, version 2.01: 6 reactions and 8 genes.

1. Sulfate adenyltransferase, EC 2.7.7.4
   ATP + GTP + H2O + sulfate -> 5-adenylyl sulfate(2-) + GDP + phosphate + Diphosphate  (cytosol)
   Genes: ENTMO_RS0119210 and ENTMO_RS0119205

2. sulfite reductase (NADPH2), EC 1.8.2.2
   3 H2O + Hydrogen sulfide + 3 NADP+ <-> 5 H+ + 3 NADPH + Sulfite  (cytosol)
   Genes: ENTMO_RS0119230 and ENTMO_RS0119235

3. Taurine dioxygenase, EC 1.14.11.17
   2-Oxoglutarate + O2 + Taurine -> Aminoacetaldehyde + CO2 + H+ + Sulfite + Succinate  (cytosol)
   Genes: ENTMO_RS0105585

4. FMN-dependent monooxygenase taurine
   Reduced FMN + O2 + Taurine -> Aminoacetaldehyde + FMN + H2O + H+ + Sulfite  (cytosol)
   Genes: ENTMO_RS0108560

5. AMP,sulfite:thioredoxin-disulfide oxidoreductase(adenosine-5-phosphosulfate-forming), EC 1.8.4.10
   H2O + Phosphoadenosine phosphosulfate + Reduced thioredoxin -> AMP + 2 H+ + phosphate + Sulfite + Oxidized thioredoxin  (cytosol)
   Genes: unknown gene and ENTMO_RS0119225

6. Thioredoxin reductase (EC 1.8.1.9)
   H+ + NADPH + Oxidized thioredoxin <-> NADP+ + Reduced thioredoxin  (cytosol)
   Genes: ENTMO_RS0108340

Genes: ENTMO_RS0119225, ENTMO_RS0119210, ENTMO_RS0119205, ENTMO_RS0119230, ENTMO_RS0119235, ENTMO_RS0105585, ENTMO_RS0108560, ENTMO_RS0108340

Subsystem: Sulfur metabolism